MapMan bin: Protein biosynthesis > organelle machinery > mitochondrial ribosome > small ribosomal subunit proteome > component mtRPS11
Species: Avicennia marina
Database: MapMan bin assignment (PLAZA 5.0)
Identifier: 17.7.1.2.9
Parent bin: Protein biosynthesis > organelle machinery > mitochondrial ribosome > small ribosomal subunit proteome

Genes assigned to this bin (1):
- MSTRG.25731
